Lipoprotein biosynthesis (N-acyl transfer) in Bacterioplanes sanyensis

Class: Protein modification. Proteins placed by automatic annotation (unreviewed entries).

Member: apolipoprotein N-acyltransferase (EC 2.3.1.269). Genes: lnt (CHH28_00240, A0A222FDP4)
  N-terminal S-1,2-diacyl-sn-glyceryl-L-cysteinyl-[lipoprotein] + a glycerophospholipid = N-acyl-S-1,2-diacyl-sn-glyceryl-L-cysteinyl-[lipoprotein] + a 2-acyl-sn-glycero-3-phospholipid + H(+) [RHEA:48228]
